One subsystem of Paraburkholderia_fungorum_MAG_05_testmultiplegenomes (TheMEMOLab/SalmonMicrobialGenomeAtlas_SMGA), a genome-scale metabolic model of Paraburkholderia fungorum: 12 reactions and 21 genes.

reaction | equation | compartment | EC | gene rule | PMID
2-Aminoadipate Transaminase, Irreversible | L-2-aminoadipate(1-) + 2-Oxoglutarate ⇌ 2-oxoadipate(2-) + L-glutamate | cytosol | - | Paraburkholderia_fungorum_MAG_05__testmultiplegenomes.RAST.CDS.8457 | -
succinyldiaminopimelate transaminase | 2-Oxoglutarate + N-Succinyl-LL-2,6-diaminoheptanedioate ⇌ L-glutamate + N-Succinyl-2-L-amino-6-oxoheptanedioate | cytosol | 2.6.1.17 | Paraburkholderia_fungorum_MAG_05__testmultiplegenomes.RAST.CDS.740 | -
dihydrodipicolinate synthase | L-Aspartate 4-semialdehyde + Pyruvate → 2,3-Dihydrodipicolinate + 2 H2O + H+ | cytosol | - | (Paraburkholderia_fungorum_MAG_05__testmultiplegenomes.RAST.CDS.855 or Paraburkholderia_fungorum_MAG_05__testmultiplegenomes.RAST.CDS.2652) or Paraburkholderia_fungorum_MAG_05__testmultiplegenomes.RAST.CDS.7338 or (Paraburkholderia_fungorum_MAG_05__testmultiplegenomes.RAST.CDS.6728 or Paraburkholderia_fungorum_MAG_05__testmultiplegenomes.RAST.CDS.2012 or Paraburkholderia_fungorum_MAG_05__testmultiplegenomes.RAST.CDS.9634 or Paraburkholderia_fungorum_MAG_05__testmultiplegenomes.RAST.CDS.7287) or Paraburkholderia_fungorum_MAG_05__testmultiplegenomes.RAST.CDS.9520 | -
dihydrodipicolinate reductase (NADPH) | 2,3-Dihydrodipicolinate + H+ + NADPH → NADP+ + 2,3,4,5-Tetrahydrodipicolinate | cytosol | 1.3.1.26 | Paraburkholderia_fungorum_MAG_05__testmultiplegenomes.RAST.CDS.3146 | -
2,3,4,5-Tetrahydrodipicolinate:NAD+ oxidoreductase | NAD+ + 2,3,4,5-Tetrahydrodipicolinate ⇌ 2,3-Dihydrodipicolinate + H+ + NADH | cytosol | - | Paraburkholderia_fungorum_MAG_05__testmultiplegenomes.RAST.CDS.3146 | -
tetrahydrodipicolinate succinylase | H2O + Succinyl-CoA + 2,3,4,5-Tetrahydrodipicolinate → CoA + N-Succinyl-2-L-amino-6-oxoheptanedioate | cytosol | 2.3.1.117 | Paraburkholderia_fungorum_MAG_05__testmultiplegenomes.RAST.CDS.741 | -
L-2-Amino-6-oxopimelate conversion to 2,3,4,5-Tetrahydrodipicolinate (spontaneous) | L-2-Amino-6-oxopimelate → H2O + H+ + 2,3,4,5-Tetrahydrodipicolinate | cytosol | - | - | -
glutarate-semialdehyde:NAD+ oxidoreductase | H2O + NAD+ + 5-Oxopentanoate ⇌ Glutarate + 2 H+ + NADH | cytosol | 1.2.1.20 | Paraburkholderia_fungorum_MAG_05__testmultiplegenomes.RAST.CDS.8419 | -
succinyl-diaminopimelate desuccinylase | H2O + N-Succinyl-LL-2,6-diaminoheptanedioate → LL-2,6-Diaminoheptanedioate + Succinate | cytosol | 3.5.1.18 | Paraburkholderia_fungorum_MAG_05__testmultiplegenomes.RAST.CDS.5164 or Paraburkholderia_fungorum_MAG_05__testmultiplegenomes.RAST.CDS.743 | -
diaminopimelate epimerase | LL-2,6-Diaminoheptanedioate ⇌ meso-2,6-Diaminoheptanedioate | cytosol | 5.1.1.7 | Paraburkholderia_fungorum_MAG_05__testmultiplegenomes.RAST.CDS.9159 | -
diaminopimelate decarboxylase | meso-2,6-Diaminoheptanedioate + H+ → CO2 + L-lysine | cytosol | 4.1.1.20 | Paraburkholderia_fungorum_MAG_05__testmultiplegenomes.RAST.CDS.2779 or Paraburkholderia_fungorum_MAG_05__testmultiplegenomes.RAST.CDS.7602 or Paraburkholderia_fungorum_MAG_05__testmultiplegenomes.RAST.CDS.945 or Paraburkholderia_fungorum_MAG_05__testmultiplegenomes.RAST.CDS.4072 | -
lysine decarboxylase | H+ + L-lysine → 1,5-Diaminopentane + CO2 | cytosol | 4.1.1.18 | Paraburkholderia_fungorum_MAG_05__testmultiplegenomes.RAST.CDS.1293 | -

Subsystem: Lysine metabolism